Purine nucleoside salvage in Spiroplasma poulsonii

Class: Purine metabolism. Proteins placed by automatic annotation (unreviewed entries).

Member: purine-nucleoside phosphorylase (EC 2.4.2.1). Genes: punA (SMSRO_SF003270, A0A2P6FAS7)
  a purine 2'-deoxy-D-ribonucleoside + phosphate = a purine nucleobase + 2-deoxy-alpha-D-ribose 1-phosphate [RHEA:36431]
